phaeogem Undaria pinnatifida: glycine betaine degradation III
Organism: Undaria pinnatifida
3 reactions and 5 genes.

reaction | equation | compartment | EC | gene rule | PMID
5,10-Methylenetetrahydrofolate:glycine hydroxymethyltransferase | L-serine + a tetrahydrofolate <-> glycine + a 5,10-methylenetetrahydrofolate + H2O | cytosol | - | (UNPIN0123CG0060) or (UNPIN0134CG0200) or (UNPIN1848CG0010 and UNPIN2982CG0010) or (UNPIN1848CG0010) or (UNPIN2982CG0010) or (UNPIN0134CG0200 and UNPIN0123CG0060) | -
RXN-15124 | 2-aminoprop-2-enoate -> 2-iminopropanoate | cytosol | - | - | -
RXN-15127 | 2-iminopropanoate + H2O -> pyruvate + ammonium | cytosol | - | UNPIN0169CG0090 | -